Organism: Gossypium hirsutum
Source: MapMan bin assignment (PLAZA 5.0)

Genes assigned to this bin (2):
- Gohir.A12G045500
- Gohir.D12G044500

MapMan bin: RNA processing > RNA 3'-end processing > mRNA polyadenylation > Cleavage and Polyadenylation Specificity Factor (CPSF) complex > component CPSF30/Yth1
Identifier: 16.3.1.2.5
Parent bin: RNA processing > RNA 3'-end processing > mRNA polyadenylation > Cleavage and Polyadenylation Specificity Factor (CPSF) complex
